MapMan bin: Lipid metabolism > glycerolipid biosynthesis > phosphatidylethanolamine > mitochondrial phosphatidylserine decarboxylation pathway > phosphatidylserine-transfer-dependent route > UPS2-Mdm35 phospholipid transfer complex > component Mdm35
Species: Beta vulgaris
Database: MapMan bin assignment (PLAZA 5.0)
Identifier: 5.2.4.3.1.1.2
Parent bin: Lipid metabolism > glycerolipid biosynthesis > phosphatidylethanolamine > mitochondrial phosphatidylserine decarboxylation pathway > phosphatidylserine-transfer-dependent route > UPS2-Mdm35 phospholipid transfer complex

Genes assigned to this bin (1):
- EL10Ac2g03813
